Organism: Gordonia oryzae. Proteins placed by automatic annotation (unreviewed entries).

Member: trehalose-phosphatase (EC 3.1.3.12). Genes: otsB (EF294_02045, A0A3N4H411)
  alpha,alpha-trehalose 6-phosphate + H2O = alpha,alpha-trehalose + phosphate [RHEA:23420]
Other members. Genes: treZ (EF294_08255, A0A3N4GWM4)

Pathway: trehalose biosynthesis (glycan biosynthesis) in Gordonia oryzae.
